# Chlorocyclohexane and chlorobenzene degradation - Nocardia yunnanensis
KEGG pathway nyu00361
Organism: Nocardia yunnanensis (Prokaryotes > Bacteria > Actinomycetota > Nocardia)
Projected from a reference pathway through KEGG orthologs, so not all of it need apply to this organism.
Class: Metabolism > Xenobiotics biodegradation and metabolism

## Reactions
- 1,3,4,6-Tetrachloro-1,4-cyclohexadiene => 2,4,5-Trichloro-2,5-cyclohexadiene-1-ol. 1,3,4,6-Tetrachloro-1,4-cyclohexadiene + H2O <=> 2,4,5-Trichloro-2,5-cyclohexadiene-1-ol + Hydrochloric acid (R05369, EC 3.8.1.5). Catalysed by haloalkane dehalogenase: D7D52_31425.
- 2,4,5-Trichloro-2,5-cyclohexadiene-1-ol => 2,5-Dichloro-2,5-cyclohexadiene-1,4-diol. 2,4,5-Trichloro-2,5-cyclohexadiene-1-ol + H2O <=> 2,5-Dichloro-2,5-cyclohexadiene-1,4-diol + Hydrochloric acid (R05370, EC 3.8.1.5). Catalysed by haloalkane dehalogenase: D7D52_31425.
- 2,5-Dichloro-carboxymethylenebut-2-en-4-olide => 2,5-Dichloro-4-oxohex-2-enedioate. 2,5-Dichloro-carboxymethylenebut-2-en-4-olide + H2O <=> 2,5-Dichloro-4-oxohex-2-enedioate (R06835, EC 3.1.1.45). Catalysed by carboxymethylenebutenolidase: D7D52_10675.
- Chloroacetic acid => Glycolate. Chloroacetic acid + H2O <=> Glycolate + Hydrochloric acid (R05287, EC 3.8.1.2, 3.8.1.3). Catalysed by 2-haloacid dehalogenase: D7D52_10545; haloacetate dehalogenase: D7D52_03370, D7D52_23815.
- cis-2-Chloro-4-carboxymethylenebut-2-en-1,4-olide => 2-Chloromaleylacetate. cis-2-Chloro-4-carboxymethylenebut-2-en-1,4-olide + H2O <=> 2-Chloromaleylacetate (R05511, EC 3.1.1.45). Catalysed by carboxymethylenebutenolidase: D7D52_10675.
- trans-4-Carboxymethylenebut-2-en-4-olide => 2-Maleylacetate. trans-4-Carboxymethylenebut-2-en-4-olide + H2O <=> 2-Maleylacetate (R06838, EC 3.1.1.45). Catalysed by carboxymethylenebutenolidase: D7D52_10675.
- cis-4-Carboxymethylenebut-2-en-4-olide => 2-Maleylacetate. cis-4-Carboxymethylenebut-2-en-4-olide + H2O <=> 2-Maleylacetate (R03893, EC 3.1.1.45). Catalysed by carboxymethylenebutenolidase: D7D52_10675.
- Protoanemonin => cis-Acetylacrylate. Protoanemonin + H2O <=> cis-Acetylacrylate (R05510, EC 3.1.1.45). Catalysed by carboxymethylenebutenolidase: D7D52_10675.
- beta-1,2,3,4,5,6-Hexachlorocyclohexane => beta-2,3,4,5,6-Pentachlorocyclohexanol. beta-1,2,3,4,5,6-Hexachlorocyclohexane + H2O <=> beta-2,3,4,5,6-Pentachlorocyclohexanol + Hydrochloric acid (R07669, EC 3.8.1.5). Catalysed by haloalkane dehalogenase: D7D52_31425.
- beta-2,3,4,5,6-Pentachlorocyclohexanol => beta-2,3,5,6-Tetrachloro-1,4-cyclohexanediol. beta-2,3,4,5,6-Pentachlorocyclohexanol + H2O <=> beta-2,3,5,6-Tetrachloro-1,4-cyclohexanediol + Hydrochloric acid (R07670, EC 3.8.1.5). Catalysed by haloalkane dehalogenase: D7D52_31425.
- 2,3,5-Trichlorodienelactone => 2,3,5-Trichloromaleylacetate. 2,3,5-Trichlorodienelactone + H2O <=> 2,3,5-Trichloromaleylacetate (R09136, EC 3.1.1.45). Catalysed by carboxymethylenebutenolidase: D7D52_10675.
